A KEGG organism pathway
Organism: Arboribacterium acericorticis IAD-21
Genes are placed on KEGG's reference pathway by orthology. The organism may not use every step.
Only part of this genome's gene assignments is listed here.

## Reactions
  Deamino-NAD+ => NAD+. ATP + Deamino-NAD+ + L-Glutamine + H2O <=> AMP + Diphosphate + NAD+ + L-Glutamate (R00257, EC 6.3.5.1). Catalysed by NAD+ synthase (glutamine-hydrolysing): nadE (IAD21_02587).

The pathway described above: Nicotinate and nicotinamide metabolism - Arboribacterium acericorticis IAD-21
KEGG pathway aacr00760
Class: Metabolism > Metabolism of cofactors and vitamins
